Organism: Daucus carota
Source: MapMan bin assignment (PLAZA 5.0)

Genes assigned to this bin (3):
- DCAR_012809
- DCAR_001680
- DCAR_008851

MapMan bin: RNA biosynthesis > RNA polymerase II-dependent transcription > transcription co-activation > TFIId complex > component TAF4
Identifier: 15.3.4.2.4
Parent bin: RNA biosynthesis > RNA polymerase II-dependent transcription > transcription co-activation > TFIId complex
